# Protein modification > glycosylation > N-linked glycosylation > dolichol-phosphate-glucose synthase (ALG5)

Organism: Lotus japonicus
Source: MapMan bin assignment (PLAZA 5.0)

Genes assigned to this bin (1):
- Lj1g0019937

Identifier: 18.1.1.3
Parent bin: Protein modification > glycosylation > N-linked glycosylation
